Myo-inositol degradation into acetyl-CoA in Mesobacillus campisalis

Class: Polyol metabolism. Proteins placed by automatic annotation (unreviewed entries).

Sub-pathway: acetyl-CoA from myo-inositol
Step 7 of 7: methylmalonate-semialdehyde dehydrogenase (CoA acylating) (EC 1.2.1.27). Genes: iolA (WQ57_14515, A0A0M2STG2)
  2-methyl-3-oxopropanoate + NAD(+) + CoA + H2O = propanoyl-CoA + hydrogencarbonate + NADH + H(+) [RHEA:20804]
  3-oxopropanoate + NAD(+) + CoA + H2O = hydrogencarbonate + acetyl-CoA + NADH + H(+) [RHEA:76615]
